MapMan bin: RNA biosynthesis > RNA polymerase II-dependent transcription > transcription termination > helicase (SEN1)
Species: Utricularia gibba
Database: MapMan bin assignment (PLAZA 5.0)
Identifier: 15.3.6.1
Parent bin: RNA biosynthesis > RNA polymerase II-dependent transcription > transcription termination

Genes assigned to this bin (1):
- unitig_61.g26084
